Riboflavin biosynthesis in Saccharomyces kudriavzevii IFO 1802

Class: Cofactor biosynthesis. Proteins placed by automatic annotation (unreviewed entries).

Sub-pathway: 2-hydroxy-3-oxobutyl phosphate from D-ribulose 5-phosphate
Step 1 of 1: 3,4-dihydroxy-2-butanone-4-phosphate synthase (EC 4.1.99.12). Genes: YDR487C (SKUD_097502, J6EPN6)
  D-ribulose 5-phosphate = (2S)-2-hydroxy-3-oxobutyl phosphate + formate + H(+) [RHEA:18457]

Sub-pathway: riboflavin from 2-hydroxy-3-oxobutyl phosphate and 5-amino-6-(D-ribitylamino)uracil
Step 1 of 2: 6,7-dimethyl-8-ribityllumazine synthase (EC 2.5.1.78). Genes: YOL143C (SKUD_145904, J6EET4)
  (2S)-2-hydroxy-3-oxobutyl phosphate + 5-amino-6-(D-ribitylamino)uracil = 6,7-dimethyl-8-(1-D-ribityl)lumazine + phosphate + 2 H2O + H(+) [RHEA:26152]

Not placed at a step:
Member: 2,5-diamino-6-(ribosylamino)-4(3H)-pyrimidinone 5'-phosphate reductase (EC 1.1.1.302). Genes: YBR153W (SKUD_205106, J6EIK7)
  2,5-diamino-6-(1-D-ribitylamino)pyrimidin-4(3H)-one 5'-phosphate + NAD(+) = 2,5-diamino-6-(1-D-ribosylamino)pyrimidin-4(3H)-one 5'-phosphate + NADH + H(+) [RHEA:27274]
  2,5-diamino-6-(1-D-ribitylamino)pyrimidin-4(3H)-one 5'-phosphate + NADP(+) = 2,5-diamino-6-(1-D-ribosylamino)pyrimidin-4(3H)-one 5'-phosphate + NADPH + H(+) [RHEA:27278]
